L-lysine biosynthesis via DAP pathway in Sutterella wadsworthensis 2_1_59BFAA

Class: Amino-acid biosynthesis. Proteins placed by automatic annotation (unreviewed entries).

Sub-pathway: (S)-tetrahydrodipicolinate from L-aspartate
Step 1 of 4: aspartate kinase (EC 2.7.2.4). Genes: HMPREF9465_01911 (K1JS26)
  L-aspartate + ATP = 4-phospho-L-aspartate + ADP [RHEA:23776]
Step 2 of 4: aspartate-semialdehyde dehydrogenase (EC 1.2.1.11). Genes: asd (HMPREF9465_01912, K1JUY9)
  L-aspartate 4-semialdehyde + phosphate + NADP(+) = 4-phospho-L-aspartate + NADPH + H(+) [RHEA:24284]
Step 3 of 4: 4-hydroxy-tetrahydrodipicolinate synthase (EC 4.3.3.7). Genes: dapA (HMPREF9465_02008, K1JJN9)
  L-aspartate 4-semialdehyde + pyruvate = (2S,4S)-4-hydroxy-2,3,4,5-tetrahydrodipicolinate + H2O + H(+) [RHEA:34171]
Step 4 of 4: 4-hydroxy-tetrahydrodipicolinate reductase (EC 1.17.1.8). Genes: dapB (HMPREF9465_02007, K1JFM1)
  (S)-2,3,4,5-tetrahydrodipicolinate + NAD(+) + H2O = (2S,4S)-4-hydroxy-2,3,4,5-tetrahydrodipicolinate + NADH + H(+) [RHEA:35323]
  (S)-2,3,4,5-tetrahydrodipicolinate + NADP(+) + H2O = (2S,4S)-4-hydroxy-2,3,4,5-tetrahydrodipicolinate + NADPH + H(+) [RHEA:35331]

Sub-pathway: DL-2,6-diaminopimelate from LL-2,6-diaminopimelate
Step 1 of 1: diaminopimelate epimerase (EC 5.1.1.7). Genes: dapF (HMPREF9465_00593, K1JJC4)
  (2S,6S)-2,6-diaminopimelate = meso-2,6-diaminopimelate [RHEA:15393]

Sub-pathway: L-lysine from DL-2,6-diaminopimelate
Step 1 of 1: diaminopimelate decarboxylase (EC 4.1.1.20). Genes: lysA (HMPREF9465_00774, K1JN16)
  meso-2,6-diaminopimelate + H(+) = L-lysine + CO2 [RHEA:15101]
